GDP-L-fucose biosynthesis II (from L-fucose)

Organism: Camptotheca acuminata
Source: CacuminataCyc enzyme list, placed on PMN pathways by enzyme name (computationally predicted pathway/genome database)

Reaction steps:
1. L-fucopyranose + ATP => β-L-fucose 1-phosphate + ADP + H+ (EC 2.7.1.52; FUCOKINASE-RXN)
   no enzyme is linked to this step in the database
2. H+ + β-L-fucose 1-phosphate + GTP => GDP-β-L-fucose + diphosphate (EC 2.7.7.30; 2.7.7.30-RXN)
   enzyme: GDP-L-fucose pyrophosphorylase, encoded by CACGENE25879, CACGENE27095

Genes (2): CACGENE25879, CACGENE27095

Identifier: PWY-6
Synonyms: GDP-L-fucose biosynthesis (salvage pathway)
Pathway class: GDP-sugar Biosynthesis
Evidence in the reference record: author statement, experimental
References: PMID 5704313

Summary (from the reference record of this pathway):
General Information: L-Fucose is an important monosaccharide found in a diverse array of organisms. It is a carbohydrate component of bacterial lipopolysaccharides, mammalian and plant glycoproteins (such as the human antigenic glycoproteins or glycolipids of erythrocyte membranes) and various plant cell wall polysaccharides. It is found in xyloglucans and rhamnogalacturonans I and II. Fucosylation is performed by fucosyltransferases which require the activated form GDP-L-fucose (GDP-Fuc) as the donor substrate. The formation of UDP-Fuc occurs via two routes: a) a salvage pathway leading to the formation of UDP-Fuc from free L-fucose (this pathway), and b) a de novo synthesis route from GDP-D-mannose (GDP-L-fucose biosynthesis I (from GDP-D-mannose)). In plants, biosynthesis of GDP-L-fucose is thought to occur mainly through de novo synthesis. The primary role of the sugar salvage pathways is presumed to be in the recycling of sugars derived from the turnover of macromolecules such as polysaccharides, galactolipids and proteoglycans, which have sugar components. Although the presence of GDP-L-fucose pyrophosphorylase activity in sycamore cell cultures and corn roots has been suggested [PMID 5704313, 646802] no enzyme of this pathway have yet been described in plants.
